Organism: Kaistia 32K, genome GCF_016629525.1 (Alphaproteobacteria); 1 of 4 orthologous groups of one pathway present.

- TamB, Autotransporter translocation and assembly protein TamB (COG2911): K32_RS00095 (WP_201402073.1, 1435 aa)
Not found in this genome: FhaC (COG2831), Hia (COG5295), EstA (COG5571)

Pathway or system: Type V secretion system.
